7-cyano-7-deazaguanine biosynthesis in Pseudomonas abyssi

Class: Purine metabolism. Proteins placed by automatic annotation (unreviewed entries).

Member: 7-cyano-7-deazaguanine synthase (EC 6.3.4.20). Genes: queC (CNQ84_18620, A0A2A3MCY2), queC (ASB58_19045, A0A395QX77)
  7-carboxy-7-carbaguanine + NH4(+) + 2 ATP = 7-cyano-7-carbaguanine + 2 AMP + 2 diphosphate + 2 H(+) [RHEA:27982]
